Organism: Ciconia maguari. Proteins placed by automatic annotation (unreviewed entries).

Member: carnitine O-palmitoyltransferase (EC 2.3.1.21). Genes: Cpt1a (CICMAG_R01354, A0A7L0B4G4)
  (R)-carnitine + hexadecanoyl-CoA = O-hexadecanoyl-(R)-carnitine + CoA [RHEA:12661]
Member: carnitine O-palmitoyltransferase (EC 2.3.1.21); carnitine O-octanoyltransferase (EC 2.3.1.137). Genes: Cpt2 (CICMAG_R01057, A0A7L0ARJ2)
  (R)-carnitine + hexadecanoyl-CoA = O-hexadecanoyl-(R)-carnitine + CoA [RHEA:12661]
  octanoyl-CoA + (R)-carnitine = O-octanoyl-(R)-carnitine + CoA [RHEA:17177]
  4,8-dimethylnonanoyl-CoA + (R)-carnitine = O-4,8-dimethylnonanoyl-(R)-carnitine + CoA [RHEA:44860]
  (R)-carnitine + (9Z)-octadecenoyl-CoA = O-(9Z)-octadecenoyl-(R)-carnitine + CoA [RHEA:44856]
  (5Z)-tetradecenoyl-CoA + (R)-carnitine = O-(5Z)-tetradecenoyl-(R)-carnitine + CoA [RHEA:44852]
  decanoyl-CoA + (R)-carnitine = O-decanoyl-(R)-carnitine + CoA [RHEA:44828]
  (R)-carnitine + octadecanoyl-CoA = O-octadecanoyl-(R)-carnitine + CoA [RHEA:44840]
  eicosanoyl-CoA + (R)-carnitine = O-eicosanoyl-(R)-carnitine + CoA [RHEA:44844]
  tetradecanoyl-CoA + (R)-carnitine = O-tetradecanoyl-(R)-carnitine + CoA [RHEA:44832]
  dodecanoyl-CoA + (R)-carnitine = O-dodecanoyl-R-carnitine + CoA [RHEA:40279]
  (9Z)-tetradecenoyl-CoA + (R)-carnitine = O-(9Z)-tetradecenoyl-(R)-carnitine + CoA [RHEA:44848]
Member: enoyl-CoA hydratase (EC 4.2.1.17); long-chain-3-hydroxyacyl-CoA dehydrogenase (EC 1.1.1.211). Genes: Hadha (CICMAG_R02779, A0A7L0AFD9)
  a (3S)-3-hydroxyacyl-CoA = a (2E)-enoyl-CoA + H2O [RHEA:16105]
  a 4-saturated-(3S)-3-hydroxyacyl-CoA = a (3E)-enoyl-CoA + H2O [RHEA:20724]
  (3S)-hydroxyhexadecanoyl-CoA + NAD(+) = 3-oxohexadecanoyl-CoA + NADH + H(+) [RHEA:31159]
  (3S)-hydroxydecanoyl-CoA + NAD(+) = 3-oxodecanoyl-CoA + NADH + H(+) [RHEA:31187]
  (3S)-hydroxyhexadecanoyl-CoA = (2E)-hexadecenoyl-CoA + H2O [RHEA:31163]
  (3S)-hydroxyoctanoyl-CoA + NAD(+) = 3-oxooctanoyl-CoA + NADH + H(+) [RHEA:31195]
  (3S)-3-hydroxydodecanoyl-CoA + NAD(+) = 3-oxododecanoyl-CoA + NADH + H(+) [RHEA:31179]
  (3S)-hydroxyoctanoyl-CoA = (2E)-octenoyl-CoA + H2O [RHEA:31199]
  (3S)-hydroxytetradecanoyl-CoA + NAD(+) = 3-oxotetradecanoyl-CoA + NADH + H(+) [RHEA:31167]
  (3S)-3-hydroxydodecanoyl-CoA = (2E)-dodecenoyl-CoA + H2O [RHEA:31075]
  a long-chain (3S)-3-hydroxy fatty acyl-CoA + NAD(+) = a long-chain 3-oxo-fatty acyl-CoA + NADH + H(+) [RHEA:52656]
  1'-[1,2-di-(9Z,12Z-octadecadienoyl)-sn-glycero-3-phospho]-3'-[1-(9Z,12Z-octadecadienoyl)-sn-glycero-3-phospho]-glycerol + (9Z,12Z)-octadecadienoyl-CoA = 1',3'-bis-[1,2-di-(9Z,12Z-octadecadienoyl)-sn-glycero-3-phospho]-glycerol + CoA [RHEA:43672]
  1'-[1,2-di-(9Z,12Z-octadecadienoyl)-sn-glycero-3-phospho]-3'-[1-(9Z,12Z-octadecadienoyl)-sn-glycero-3-phospho]-glycerol + (9Z)-octadecenoyl-CoA = 1'-[1,2-di-(9Z,12Z-octadecadienoyl)-sn-glycero-3-phospho]-3'-[1-(9Z,12Z-octadecadienoyl)-2-(9Z-octadecenoyl)-sn-glycero-3-phospho]-glycerol + CoA [RHEA:43676]
  1'-[1,2-di-(9Z,12Z-octadecadienoyl)-sn-glycero-3-phospho]-3'-[1-(9Z,12Z-octadecadienoyl)-sn-glycero-3-phospho]-glycerol + hexadecanoyl-CoA = 1'-[1,2-di-(9Z,12Z-octadecadienoyl)-sn-glycero-3-phospho]-3'-[1-(9Z,12Z-octadecadienoyl)-2-hexadecanoyl-sn-glycero-3-phospho]-glycerol + CoA [RHEA:43680]
Member: carnitine O-octanoyltransferase (EC 2.3.1.137). Genes: Crot (CICMAG_R04192, A0A7L0AK21)
  octanoyl-CoA + (R)-carnitine = O-octanoyl-(R)-carnitine + CoA [RHEA:17177]
  4,8-dimethylnonanoyl-CoA + (R)-carnitine = O-4,8-dimethylnonanoyl-(R)-carnitine + CoA [RHEA:44860]

Pathway: fatty acid beta-oxidation (lipid metabolism) in Ciconia maguari.
